Organism: Mumia zhuanghuii. Proteins placed by automatic annotation (unreviewed entries).

Other members. Genes: FHE65_05845 (A0A5C4MT81), FE697_013195 (A0A5Q6RVS5)

Pathway: acetoin degradation (ketone degradation) in Mumia zhuanghuii.
